pyridoxal 5'-phosphate salvage II (plants)

Organism: Zea mays CML333
Source: MaizeGDB_E2P2_CML333 E2P2 pathway table (computationally predicted pathway/genome database)

Steps:
1. pyridoxine 5'-phosphate + H2O => pyridoxine + phosphate (EC 3.1.3.74; RXN-14181; location: periplasm (sensu Gram-negative Bacteria))
   enzyme: pyridoxal phosphatase, encoded by Zm00026ab012140, Zm00026ab036760, Zm00026ab054260, Zm00026ab063500, Zm00026ab242300, Zm00026ab331890, Zm00026ab365460, Zm00026ab399880
   follows step 2
2. ATP + pyridoxine => H+ + ADP + pyridoxine 5'-phosphate (EC 2.7.1.35; PNKIN-RXN)
   enzyme: pyridoxal kinase, encoded by Zm00026ab135850
   follows step 3, 4
3. dioxygen + pyridoxine 5'-phosphate => hydrogen peroxide + pyridoxal 5'-phosphate (EC 1.4.3.5; PNPOXI-RXN)
   enzyme: pyridoxal 5'-phosphate synthase, encoded by Zm00026ab001090, Zm00026ab027580, Zm00026ab228360
   follows step 4, 5
4. H+ + NADPH + pyridoxal <=> NADP+ + pyridoxine (EC 1.1.1.65; PYRIDOXINE-4-DEHYDROGENASE-RXN)
   enzyme: pyridoxine 4-dehydrogenase, encoded by Zm00026ab077890, Zm00026ab096430, Zm00026ab117710, Zm00026ab222550
   follows step 5
5. pyridoxal + ATP => pyridoxal 5'-phosphate + H+ + ADP (EC 2.7.1.35; PYRIDOXKIN-RXN)
   no enzyme is linked to this step in the database
   follows step 9, 3
6. pyridoxamine 5'-phosphate + H2O => pyridoxamine + phosphate (EC 3.1.3.74; RXN-14046)
   no enzyme is linked to this step in the database
   follows step 8, 7
7. ATP + pyridoxamine => H+ + ADP + pyridoxamine 5'-phosphate (EC 2.7.1.35; PYRAMKIN-RXN)
   no enzyme is linked to this step in the database
   follows step 8
8. dioxygen + H2O + pyridoxamine 5'-phosphate => ammonium + hydrogen peroxide + pyridoxal 5'-phosphate (EC 1.4.3.5; PMPOXI-RXN)
   no enzyme is linked to this step in the database
   follows step 6
9. pyridoxal 5'-phosphate + H2O => pyridoxal + phosphate (EC 3.1.3.74; 3.1.3.74-RXN; location: periplasm (sensu Gram-negative Bacteria), cytosol)
   no enzyme is linked to this step in the database
   follows step 5, 3

Genes (16): Zm00026ab012140, Zm00026ab036760, Zm00026ab054260, Zm00026ab063500, Zm00026ab242300, Zm00026ab331890, Zm00026ab365460, Zm00026ab399880, Zm00026ab135850, Zm00026ab001090, Zm00026ab027580, Zm00026ab228360, Zm00026ab077890, Zm00026ab096430, Zm00026ab117710, Zm00026ab222550

Identifier: PWY-7204
Synonyms: vitamin B6 salvage (plants)
Pathway class: Vitamin B6 Biosynthesis
Evidence in the reference record: computational

Summary (from the reference record of this pathway):
Vitamin B6 is a group term for pyridoxal (PL), pyridoxine (PN), pyridoxamine (PM) and their 5'-phosphorylated derivatives pyridoxal 5'-phosphate (PLP), pyridoxine 5'-phosphate (PNP) and pyridoxamine 5'-phosphate (PMP) which are also referred to as vitamers. Plants, fungi and bacteria possess the biosynthetic capability to produce vitamin B6 via a de novo PLP biosynthesis [PMID 17822383] however auxotrophic organisms such as mammalians require the external uptake of the non-phosphorylated vitamers which are then being converted to PLP in the intracellular vitamin B6 salvage pathway [PMID 15483325]. Pyridoxal 5'-phosphate is considered the active form of vitamin B6 and is involved as essential cofactor in amino acid biosynthetic pathways [PMID 7840669] [PMID 11402193] [PMID 11344332] and a diversity of other enzymatic reactions [PMID 17512961] [PMID 19145213]. In plants, PLP is known as cofactor of various key enzymes which play a role in ethylene biosynthesis [PMID 10557240], chlorophyll and tetrapyrrole synthesis [PMID 12767809], de novo sphingolipid biosynthesis [PMID 11171191] and carbohydrate metabolism [PMID 6778873]. Moreover, vitamers have been shown to have antioxidant properties impeding the formation of reactive oxygen species (ROS) and are considered to be involved in stress response pathways [PMID 10687384] [PMID 17227548] [PMID 19903353] [PMID 19145213]. The vitamin B6 salvage pathway for plants is very similar to the bacterial variant (see pyridoxal 5'-phosphate salvage I). Three enzymes from plants catalyzing main reactions in the salvage pathway have been characterized so far. The non-phophorylated vitamers PL, PN, and PM are phosphorylated to PLP, PNP, and PMP through pyridoxal kinase(s). So far the phosphorylation of pyridoxal to pyridoxal 5'-phosphate has been demonstrated in wheat and Arabidopsis. Although not tested as substrates in these experiments it is expected that the pyridoxal kinase works likewise with pyridoxine and pyridoxamine [PMID 12244454] [PMID 15499907]. The reverse reactions catalyzed by phosphatases have been suggested based on homologues of microbial and animal genes that exist in plant genomes but no enzymes have been reported yet. The formed phosphorylated vitamers, i.e. pyridoxine 5'-phosphate and pyridoxamine 5'-phosphate are converted to pyridoxal 5'-phosphate by the catalytic action of pyridoxine/pyrimidine 5'-phosphate oxidases [PMID 17224143] [PMID 7138019]. In addition, a pyridoxal reductase from Arabidopsis has been purified that catalyzes the NADPH-dependent reduction of pyridoxal to pyridoxine [PMID 21533842]. Hence, it appears that plants, with the vitamin B6 salvage pathway, maintain pools of the various vitamers and possess the ability to generate and recycle non-phosphorylated and phosphorylated forms which upon demand generate the active vitamin B6 pyridoxal 5'-phosphate.
